# Autophagy - yeast - Cordyceps militaris
KEGG pathway cmt04138
Organism: Cordyceps militaris (Eukaryotes > Fungi > Ascomycetes > Sordariomycetes)
Genes are placed on KEGG's reference pathway by orthology. The organism may not use every step.
Class: Cellular Processes > Transport and catabolism

[Interactions and regulation (reference wiring, genes placed by orthology)]
CCM_06996 [KRAS]/CCM_01978 [KRAS] activates CCM_03352 [PKA]/CCM_01778 [PKA].
CCM_03352 [PKA]/CCM_01778 [PKA] indirectly inhibits CCM_07279 [ULK2] and CCM_04483 [ATG13] by phosphorylation.
CCM_04483 [ATG13] activates CCM_01215 [ATG9], CCM_07279 [ULK2] and CCM_05872 [ATG17].
CCM_07279 [ULK2] activates CCM_01215 [ATG9] by phosphorylation.
CCM_01215 [ATG9] binds CCM_08954 [ATG27] and CCM_02272 [ATG11].
CCM_01215 [ATG9] activates CCM_07441 [WIPI1_2].
CCM_05872 [ATG17] activates CCM_01215 [ATG9].
CCM_03247 [RAPTOR] binds CCM_04900 [MTOR].
CCM_00551 [MLST8] binds CCM_04900 [MTOR].
The complex of CCM_07279 [ULK2] + CCM_05552 [SNF1] + CCM_02068 [SAK1] activates CCM_05552 [SNF1] by phosphorylation.
CCM_05552 [SNF1] indirectly activates CCM_07279 [ULK2].
CCM_09669 [ACTR2] group (CCM_09669 [ACTR2], CCM_02483 [ACTR3], CCM_04789 [ARPC5], CCM_06488 [ARPC4], CCM_09049 [ARPC3], CCM_09185 [ARPC1A_B], CCM_02229 [ARPC2]) activates CCM_02272 [ATG11].
CCM_09427 [SPT]/CCM_01184 [SPT] inhibits the complex of CCM_03247 [RAPTOR] + CCM_04900 [MTOR] + CCM_00551 [MLST8].
The complex of CCM_03247 [RAPTOR] + CCM_04900 [MTOR] + CCM_00551 [MLST8] activates CCM_06151 [SCH9] by phosphorylation.
The complex of CCM_03247 [RAPTOR] + CCM_04900 [MTOR] + CCM_00551 [MLST8] inhibits CCM_04483 [ATG13] by phosphorylation.
CCM_06151 [SCH9] inhibits CCM_01126 [RIM15].
The complex of CCM_07739 [EIF2AK4] + CCM_07188 [EIF2S1] + CCM_03247 [RAPTOR] + CCM_04900 [MTOR] + CCM_00551 [MLST8] inhibits CCM_07739 [EIF2AK4] by phosphorylation.
CCM_07739 [EIF2AK4] activates CCM_07188 [EIF2S1] by phosphorylation.
The complex of CCM_04289 [IGBP1] + CCM_03247 [RAPTOR] + CCM_04900 [MTOR] + CCM_00551 [MLST8] + CCM_04272 [PPP2C] activates CCM_04289 [IGBP1] by phosphorylation.
CCM_04289 [IGBP1] activates CCM_04272 [PPP2C].
CCM_04272 [PPP2C] indirectly inhibits CCM_07279 [ULK2] by dephosphorylation.
CCM_02622 [TIPRL] inhibits CCM_04289 [IGBP1].
CCM_04101 [BECN] binds CCM_03362 [PIK3C3].
CCM_03362 [PIK3C3] activates 1-Phosphatidyl-D-myo-inositol by phosphorylation.
CCM_08832 [IPMK] indirectly inhibits 1-Phosphatidyl-1D-myo-inositol 3-phosphate.
1-Phosphatidyl-1D-myo-inositol 3-phosphate activates CCM_07441 [WIPI1_2].
CCM_03014 [PIK3R4] activates CCM_03362 [PIK3C3].
CCM_07402 [MTMR6_7_8] activates 1-Phosphatidyl-1D-myo-inositol 3-phosphate by dephosphorylation.
CCM_09107 [IP6K] indirectly inhibits 1-Phosphatidyl-1D-myo-inositol 3-phosphate.
CCM_00278 [ATG7] activates CCM_04064 [ATG12] and CCM_07484 [GABARAP].
CCM_08186 [ATG10L] activates CCM_04064 [ATG12].
CCM_00910 [ATG5] binds CCM_04064 [ATG12].
The complex of CCM_04064 [ATG12] + CCM_00910 [ATG5] indirectly activates CCM_07484 [GABARAP].
The complex of CCM_04064 [ATG12] + CCM_00910 [ATG5] activates CCM_06512 [ATG3].
CCM_06512 [ATG3] activates CCM_07484 [GABARAP].

[Genes]
CCM_06996: Ras-like protein [K07827]
CCM_01978: ras-2 protein [K07827]
CCM_03352: serine/threonine-protein kinase PRKX [K04345; EC 2.7.11.11]
CCM_01778: cAMP-dependent protein kinase type 3 [K04345; EC 2.7.11.11]
CCM_02068: serine/threonine protein kinase, putative [K21157; EC 2.7.11.1]
CCM_05552: carbon catabolite derepressing protein kinase Snf1 [K12761; EC 2.7.11.1]
CCM_07279: serine/threonine protein kinase (Pdd7p), putative [K08269; EC 2.7.11.1]
CCM_04483: autophagy protein Atg13, putative [K08331]
CCM_05872: kinase activator (Atg17), putative [K08329]
CCM_01215: Autophagy-related protein 9 [K17907]
CCM_07441: protein-vacuolar targeting protein Atg18 [K17908]
CCM_08954: Autophagy-related protein 27 [K21141]
CCM_02272: Autophagy-related protein 11 [K08330]
CCM_09669: actin-related protein 2 [K17260]
CCM_02483: actin-like protein 3 [K18584]
CCM_09185: actin related protein 2/3 complex subunit [K05757]
CCM_02229: ARP2/3 complex 34 kDa subunit [K05758]
CCM_09049: ARP2/3 complex 21 kDa subunit [K05756]
CCM_06488: ARP2/3 complex 20 kDa subunit [K05755]
CCM_04789: Arp2/3 complex subunit Arc16, putative [K05754]
CCM_06151: serine/threonine-protein kinase sck1 [K19800; EC 2.7.11.1]
CCM_09427: serine palmitoyltransferase 2 [K00654; EC 2.3.1.50]
CCM_01184: serine palmitoyl CoA transferase subunit LcbA [K00654; EC 2.3.1.50]
CCM_03247: TORC1 growth control complex subunit Kog1 [K07204]
CCM_04900: phosphatidylinositol 3-kinase tor2 [K07203; EC 2.7.11.1]
CCM_00551: WD-repeat protein pop3 [K08266]
CCM_04289: TOR signaling pathway regulator (TapA), putative [K17606]
CCM_04272: serine/threonine-protein phosphatase PP2A catalytic subunit [K04382; EC 3.1.3.16]
CCM_02622: TipA protein [K17607]
CCM_01126: serine threonine protein kinase, putative [K12767; EC 2.7.11.36]
CCM_07739: protein kinase (Gcn2), putative [K16196; EC 2.7.11.1]
CCM_07188: eukaryotic translation initiation factor 2 alpha subunit [K03237]
CCM_05796: negative regulator of the PHO system [K06655; EC 2.7.11.22]
CCM_03172: G1/S-specific cyclin Pcl5, putative [K21197]
CCM_07484: Light chain 3 (LC3) [K08341]
CCM_04101: autophagy protein Apg6, putative [K08334]
CCM_03014: Armadillo-type fold domain containing protein [K08333; EC 2.7.11.1]
CCM_03362: phosphoinositide 3-kinase, putative [K00914; EC 2.7.1.137]
CCM_08832: arginine metabolism regulation protein iii [K00915; EC 2.7.1.140, 2.7.1.151]
CCM_09107: inositol hexaphosphate kinase KCS1, putative [K07756; EC 2.7.4.21]
CCM_07402: protein phosphatase [K18083; EC 3.1.3.64, 3.1.3.95]
CCM_04064: autophagy protein Apg12, putative [K08336]
CCM_00278: E1-like protein-activating enzyme Gsa7p/Apg7p [K08337]
CCM_08186: hypothetical protein [K17888]
CCM_00910: autophagy protein 5 [K08339]
CCM_06512: autophagocytosis protein Aut1, putative [K08343]
CCM_02769: SNARE complex subunit (Vam7), putative [K08502]
CCM_02492: vesicle transport v-SNARE protein [K08493]
CCM_04254: SNARE protein, putative [K08516]
CCM_08519: vesicular-fusion protein SEC18 [K06027; EC 3.6.4.6]
CCM_04534: vesicular-fusion protein sec17 [K15296]
CCM_07750: Ras-related protein Rab7 [K07897; EC 3.6.5.2]
CCM_01566: vacuolar fusion protein mon1 [K20195]
CCM_02178: vacuolar protein sorting protein [K20179]
CCM_06783: vacuolar protein sorting vps16 [K20180]
CCM_07494: vacuolar protein sorting protein DigA [K20181]
CCM_03987: TGF beta receptor associated protein 1, putative [K20177]
CCM_05438: golgi complex component [K20178]
CCM_06786: AvaB protein [K20183]
CCM_01002: vacuolar assembly protein, putative [K20184]
CCM_03813: vacuolar protease A precursor [K01381; EC 3.4.23.25]
CCM_01138: serine protease [K01336; EC 3.4.21.48, 3.4.21.-]
CCM_05422: alkaline serine protease Alp1 [K01336; EC 3.4.21.48, 3.4.21.-]
CCM_06112: autophagy related lipase [K17900; EC 3.1.1.3]
CCM_06917: Major facilitator superfamily transporter [K06902]
CCM_07762: amino acid transporter, putative [K14209]
CCM_06029: amino acid transporter [K14209]
